Organism: Actinidia chinensis
Source: MapMan bin assignment (PLAZA 5.0)

Genes assigned to this bin (1):
- Actinidia04954

MapMan bin: RNA processing > organelle machinery > pre-mRNA splicing > mitochondrial RNA splicing > group-II intron splicing > trans-splicing factor (OTP43)
Identifier: 16.11.4.2.1.6
Parent bin: RNA processing > organelle machinery > pre-mRNA splicing > mitochondrial RNA splicing > group-II intron splicing
